Organism: Sphingomonas lacunae. Proteins placed by automatic annotation (unreviewed entries).

Sub-pathway: L-kynurenine from L-tryptophan
Step 1 of 2: tryptophan 2,3-dioxygenase (EC 1.13.11.11). Genes: kynA (GV829_05530, A0A6M4AYB1)
  L-tryptophan + O2 = N-formyl-L-kynurenine [RHEA:24536]

Pathway: L-tryptophan degradation via kynurenine pathway (amino-acid degradation) in Sphingomonas lacunae.
